L-arginine biosynthesis in Exiguobacterium chiriqhucha RW-2

Class: Amino-acid biosynthesis. Proteins placed by automatic annotation (unreviewed entries).

Sub-pathway: N(2)-acetyl-L-ornithine from L-glutamate
Step 1 of 4: amino-acid N-acetyltransferase (EC 2.3.1.1); glutamate N-acetyltransferase (EC 2.3.1.35). Genes: argJ (M467_01770, U1MZR8)
  L-glutamate + acetyl-CoA = N-acetyl-L-glutamate + CoA + H(+) [RHEA:24292]
  N(2)-acetyl-L-ornithine + L-glutamate = N-acetyl-L-glutamate + L-ornithine [RHEA:15349]
Step 3 of 4: N-acetyl-gamma-glutamyl-phosphate reductase (EC 1.2.1.38). Genes: argC (M467_01765, U1LTT6)
  N-acetyl-L-glutamate 5-semialdehyde + phosphate + NADP(+) = N-acetyl-L-glutamyl 5-phosphate + NADPH + H(+) [RHEA:21588]
Step 4 of 4: acetylornithine transaminase (EC 2.6.1.11). Genes: argD (M467_01780, U1LUW4)
  N(2)-acetyl-L-ornithine + 2-oxoglutarate = N-acetyl-L-glutamate 5-semialdehyde + L-glutamate [RHEA:18049]

Sub-pathway: carbamoyl phosphate from bicarbonate
Step 1 of 1: carbamoyl-phosphate synthase (glutamine-hydrolyzing) (EC 6.3.5.5). Genes: carA (M467_01785, U1LFA3), carA (M467_03990, U1N181)
  hydrogencarbonate + L-glutamine + 2 ATP + H2O = carbamoyl phosphate + L-glutamate + 2 ADP + phosphate + 2 H(+) [RHEA:18633]
  L-glutamine + H2O = L-glutamate + NH4(+) [RHEA:15889]
Step 1 of 1: carbamoyl-phosphate synthase (glutamine-hydrolyzing) (EC 6.3.5.5); carbamoyl-phosphate synthase (ammonia) (EC 6.3.4.16). Genes: carB (M467_03995, U1MX28)
  hydrogencarbonate + L-glutamine + 2 ATP + H2O = carbamoyl phosphate + L-glutamate + 2 ADP + phosphate + 2 H(+) [RHEA:18633]
  hydrogencarbonate + NH4(+) + 2 ATP = carbamoyl phosphate + 2 ADP + phosphate + 2 H(+) [RHEA:18029]

Sub-pathway: L-arginine from L-ornithine and carbamoyl phosphate
Step 2 of 3: argininosuccinate synthase (EC 6.3.4.5). Genes: argG (M467_06460, U1MYL9)
  L-citrulline + L-aspartate + ATP = 2-(N(omega)-L-arginino)succinate + AMP + diphosphate + H(+) [RHEA:10932]
Step 3 of 3: argininosuccinate lyase (EC 4.3.2.1). Genes: argH (M467_06465, U1LXB3)
  2-(N(omega)-L-arginino)succinate = fumarate + L-arginine [RHEA:24020]

Not placed at a step:
Other members. Genes: argR (M467_07200, U1N378)
